Phytohormone action > brassinosteroid > conjugation and degradation > steroid sulphotransferase
Erigeron canadensis, MapMan bin assignment (PLAZA 5.0)

Identifier: 11.3.3.1
Parent bin: Phytohormone action > brassinosteroid > conjugation and degradation

Genes assigned to this bin (3):
- ECA246G1554
- ECA246G1353
- ECA246G3992
